DTDP-L-rhamnose biosynthesis in Hymenobacter gummosus

Class: Carbohydrate biosynthesis. Proteins placed by automatic annotation (unreviewed entries).

Member: dTDP-4-dehydrorhamnose 3,5-epimerase (EC 5.1.3.13). Genes: rfbC (EJV47_15365, A0A431U1M5), rfbC (EJV47_12665, A0A431U2T4)
  dTDP-4-dehydro-6-deoxy-alpha-D-glucose = dTDP-4-dehydro-beta-L-rhamnose [RHEA:16969]
Member: dTDP-4-dehydrorhamnose reductase (EC 1.1.1.133). Genes: rfbD (EJV47_08985, A0A3S0IPK7), EJV47_13725 (A0A3S0J9L7)
  dTDP-beta-L-rhamnose + NADP(+) = dTDP-4-dehydro-beta-L-rhamnose + NADPH + H(+) [RHEA:21796]
